Pathway: Biotin metabolism - Portunus trituberculatus (swimming crab)
KEGG pathway ptru00780
Organism: Portunus trituberculatus (swimming crab) (Eukaryotes > Animals > other Arthropods > Crustaceans)
Projected from a reference pathway through KEGG orthologs, so not all of it need apply to this organism.
Class: Metabolism > Metabolism of cofactors and vitamins

[Reactions]
Malonyl-[acp] methyl ester => 3-Ketoglutaryl-[acp] methyl ester. Malonyl-[acp] methyl ester + Malonyl-[acyl-carrier protein] <=> 3-Ketoglutaryl-[acp] methyl ester + CO2 + Acyl-carrier protein (R10115, EC 2.3.1.179). Catalysed by 3-oxoacyl-[acyl-carrier-protein] synthase II: 123501176.
Glutaryl-[acp] methyl ester => 3-Ketopimeloyl-[acp] methyl ester. Glutaryl-[acp] methyl ester + Malonyl-[acyl-carrier protein] <=> 3-Ketopimeloyl-[acp] methyl ester + CO2 + Acyl-carrier protein (R10119, EC 2.3.1.179). Catalysed by 3-oxoacyl-[acyl-carrier-protein] synthase II: 123501176.
Biocytin => L-Lysine + Biotin. Biocytin + H2O <=> Biotin + L-Lysine (R01077, EC 3.5.1.12). Catalysed by biotinidase: 123518658.
